Propanoate degradation in Wenzhouxiangella limi

Class: Organic acid metabolism. Proteins placed by automatic annotation (unreviewed entries).

Member: methylisocitrate lyase (EC 4.1.3.30). Genes: prpB (G3I74_02100, A0A845UVF7)
  (2S,3R)-3-hydroxybutane-1,2,3-tricarboxylate = pyruvate + succinate [RHEA:16809]
